Pyridoxal 5'-phosphate biosynthesis

Organism: Beta vulgaris
Source: Plant Reactome R-BVU-1119594; GO: pyridoxal 5'-phosphate biosynthetic process (GO:0042823)

Inferred computationally, by protein orthology, from the curated rice pathway; names of forms and residue numbers follow that pathway's proteins.

Parent pathway: Cofactor biosyntheses

Steps (the source gives no order):

Step 1. 1-deoxy-D-xylulose-5-phosphate synthase
Inputs: D-glyceraldehyde-3-phosphate + PYR
Outputs: 1-deoxy-D-xylulose 5-phosphate + CO2
Compartment: cytosol
Catalyst: 1-deoxy-D-xylulose-5-phosphate synthase, 1-deoxy-D-xylulose-5-phosphate synthase activity (EC 2.2.1.7)
Where:
  D-glyceraldehyde-3-phosphate = glyceraldehyde 3-phosphate
  PYR = pyruvate
  1-deoxy-D-xylulose-5-phosphate synthase = any of LOC104883502, LOC104887699
Leads on, in another pathway, to: 2-C-methyl-D-erythritol-4-phosphate+NADP+->1-deoxy-D-xylulose 5-phosphate+NADPH (in Methylerythritol phosphate pathway)

Step 2. pyridoxal 5'-phosphate synthase
Inputs: PDXP + O2
Outputs: H2O2 + PXLP
Compartment: cytosol
Catalyst: pyridoxal 5'-phosphate synthase, pyridoxamine phosphate oxidase activity (EC 1.4.3.5)
Where:
  PDXP = pyridoxine 5'-phosphate
  PXLP = pyridoxal 5'-phosphate(2-)
  pyridoxal 5'-phosphate synthase = any of LOC104907968, LOC104908647, LOC104891446

Participating genes (5): LOC104883502, LOC104887699, LOC104891446, LOC104907968, LOC104908647